Nucleotide Metabolism in Arcobacter cibarius LMG 21996
Subsystem of EMBL GEMs Arcobacter cibarius LMG 21996, a genome-scale metabolic model of Arcobacter cibarius LMG 21996. It holds 5 reactions and 4 genes.
The model file names no subsystems; reactions are grouped by the subsystem or pathway that their identifiers have in BiGG, VMH, KEGG or MetaCyc, so a group may be only a fragment of its pathway.

reaction | equation | compartment | EC | gene rule | PMID
ADK2: Adenylate kinase (Inorganic triphosphate) | AMP + Inorganic triphosphate ⇌ ADP + Diphosphate | cytosol | 2.7.4.3 | WP_024776104.1 | -
CMPDAi: CMP deaminase | CMP + H+ + H2O → Ammonium + UMP | cytosol | 3.5.4.12 | WP_024774303.1 | -
CTPS1: CTP synthase  NH3 | ATP + Ammonium + UTP → ADP + CTP + 2 H+ + Phosphate | cytosol | 6.3.4.2 | WP_024774581.1 | -
NADPC: Nicotinamide adenine dinucleotide phosphate cyclase | NADP+ → NMN + 3',5'-cyclic adenosine monophosphate-2'-phosphate | cytosol | - | WP_024774414.1 | -
CAMPP: 3',5'-cyclic adenylate-2'-phosphate 2'-phosphatase | H2O + 3',5'-cyclic adenosine monophosphate-2'-phosphate → CAMP + H+ + Phosphate | cytosol | - | - | -